# Cellular respiration > oxidative phosphorylation > alternative NAD(P)H dehydrogenase activities

Organism: Zoysia japonica ssp. nagirizaki
Source: MapMan bin assignment (PLAZA 5.0)

Cellular respiration > oxidative phosphorylation > alternative NAD(P)H dehydrogenase activities > type-II NAD(P)H dehydrogenase activities (6):
Zjn_sc00001.1.g06640.1.sm.mk Zjn_sc00008.1.g10960.1.am.mk Zjn_sc00040.1.g01810.1.sm.mk Zjn_sc00040.1.g04170.1.sm.mkhc Zjn_sc00049.1.g03800.1.am.mkhc Zjn_sc00063.1.g02450.1.sm.mkhc

Cellular respiration > oxidative phosphorylation > alternative NAD(P)H dehydrogenase activities > alternative oxidase (AOx) (5):
Zjn_sc00004.1.g09040.1.sm.mkhc, Zjn_sc00092.1.g00630.1.am.mkhc, Zjn_sc00004.1.g09030.1.sm.mkhc, Zjn_sc00022.1.g04280.1.am.mk, Zjn_sc00004.1.g09050.1.am.mkhc

Cellular respiration > oxidative phosphorylation > alternative NAD(P)H dehydrogenase activities > mitochondrial uncoupling protein (PUMP) (2):
Zjn_sc00016.1.g06850.1.am.mk, Zjn_sc00096.1.g00110.1.sm.mkhc

Identifier: 2.4.2
Parent bin: Cellular respiration > oxidative phosphorylation
Child terms with annotated genes: Cellular respiration > oxidative phosphorylation > alternative NAD(P)H dehydrogenase activities > type-II NAD(P)H dehydrogenase activities (6); Cellular respiration > oxidative phosphorylation > alternative NAD(P)H dehydrogenase activities > alternative oxidase (AOx) (5); Cellular respiration > oxidative phosphorylation > alternative NAD(P)H dehydrogenase activities > mitochondrial uncoupling protein (PUMP) (2)
